Organism: Populus trichocarpa
Source: PlantRegMap
Method: promoter motif matches that lie in conserved elements or pass the FunTFBS conservation filter

Targets with a functional binding site (FunTFBS) (114):
Potri.001G026600, Potri.001G037600, Potri.001G078600, Potri.001G085300, Potri.001G104700, Potri.001G202700, Potri.001G203800, Potri.001G205400, Potri.001G245200, Potri.001G249700, Potri.001G287400, Potri.001G304000, Potri.001G316700, Potri.001G327600, Potri.001G405000, Potri.001G408000, Potri.001G454600, Potri.001G471000, Potri.002G023000, Potri.002G169400, Potri.002G198100, Potri.002G199600, Potri.002G224000, Potri.002G227600, Potri.002G249200,
Potri.003G027300, Potri.003G085900, Potri.003G144000, Potri.003G146500, Potri.003G169600, Potri.003G187500, Potri.003G192100, Potri.004G005400, Potri.004G015900, Potri.004G080300, Potri.004G150400, Potri.004G222100, Potri.005G000400, Potri.005G007200, Potri.005G058000, Potri.005G092000, Potri.005G140900, Potri.005G206400, Potri.005G210800, Potri.005G222000, Potri.005G222100, Potri.005G247700, Potri.005G248900, Potri.006G003000, Potri.006G115700,
Potri.006G144900, Potri.006G179100, Potri.006G205600, Potri.007G035900, Potri.007G046500, Potri.007G087200, Potri.007G093300, Potri.008G047700, Potri.008G071100, Potri.008G102700, Potri.008G137700, Potri.008G207500, Potri.008G210300, Potri.008G217900, Potri.009G055600, Potri.009G069200, Potri.009G159600, Potri.010G005600, Potri.010G008600, Potri.010G065900, Potri.010G096000, Potri.010G148200, Potri.010G167700, Potri.010G170900, Potri.010G191900,
Potri.010G218900, Potri.010G230400, Potri.011G010500, Potri.011G032400, Potri.011G124600, Potri.011G128300, Potri.012G038500, Potri.012G113600, Potri.012G125300, Potri.013G040800, Potri.013G097500, Potri.013G131700, Potri.013G131800, Potri.014G018800, Potri.014G028700, Potri.014G028900, Potri.014G056000, Potri.014G056200, Potri.014G084600, Potri.014G128300, Potri.014G146600, Potri.015G047600, Potri.015G061800, Potri.015G130500, Potri.016G029100,
Potri.016G124000, Potri.017G072400, Potri.017G095100, Potri.017G123200, Potri.018G081300, Potri.018G085300, Potri.018G085400, Potri.018G092500, Potri.018G101200, Potri.018G102800, Potri.019G055500, Potri.019G105200, Potri.019G108800, Potri.019G123600

Targets with a motif in a conserved element (315):
Potri.001G001300, Potri.001G013300, Potri.001G021400, Potri.001G022200, Potri.001G023100, Potri.001G044500, Potri.001G048300, Potri.001G083900, Potri.001G085800, Potri.001G096200, Potri.001G109200, Potri.001G131100, Potri.001G132200, Potri.001G157000, Potri.001G167800, Potri.001G186700, Potri.001G191500, Potri.001G203300, Potri.001G203500, Potri.001G208700, Potri.001G252600, Potri.001G256300, Potri.001G258900, Potri.001G263500, Potri.001G276200,
Potri.001G276400, Potri.001G281600, Potri.001G304200, Potri.001G316000, Potri.001G317300, Potri.001G320500, Potri.001G326300, Potri.001G328800, Potri.001G343100, Potri.001G348200, Potri.001G367900, Potri.001G370900, Potri.002G006700, Potri.002G013700, Potri.002G014400, Potri.002G020200, Potri.002G023500, Potri.002G030700, Potri.002G063000, Potri.002G068600, Potri.002G081000, Potri.002G084700, Potri.002G099200, Potri.002G100500, Potri.002G104500,
Potri.002G123000, Potri.002G125800, Potri.002G128100, Potri.002G129400, Potri.002G165400, Potri.002G166300, Potri.002G219300, Potri.002G224400, Potri.002G239700, Potri.002G243300, Potri.002G244300, Potri.003G005000, Potri.003G011300, Potri.003G033100, Potri.003G037000, Potri.003G040000, Potri.003G048900, Potri.003G049000, Potri.003G053300, Potri.003G077800, Potri.003G083800, Potri.003G089300, Potri.003G090700, Potri.003G122700, Potri.003G126700,
Potri.003G135500, Potri.003G169500, Potri.003G179100, Potri.003G194900, Potri.003G199300, Potri.003G203100, Potri.003G214500, Potri.004G046400, Potri.004G049400, Potri.004G051000, Potri.004G062900, Potri.004G081900, Potri.004G092800, Potri.004G128600, Potri.004G145800, Potri.004G163100, Potri.004G175400, Potri.004G177400, Potri.004G204300, Potri.004G209600, Potri.004G217900, Potri.004G219300, Potri.004G229600, Potri.005G003400, Potri.005G004500,
Potri.005G039500, Potri.005G066600, Potri.005G086000, Potri.005G110300, Potri.005G112800, Potri.005G137500, Potri.005G145500, Potri.005G160200, Potri.005G165200, Potri.005G167900, Potri.005G209000, Potri.005G221900, Potri.005G223200, Potri.005G227700, Potri.005G235200, Potri.005G249900, Potri.005G259700, Potri.005G259800, Potri.006G000500, Potri.006G044800, Potri.006G050700, Potri.006G068700, Potri.006G110500, Potri.006G122400, Potri.006G130000,
Potri.006G132500, Potri.006G139800, Potri.006G180800, Potri.006G186900, Potri.006G195000, Potri.006G204200, Potri.006G229000, Potri.006G230800, Potri.006G231300, Potri.006G231400, Potri.006G249000, Potri.006G249100, Potri.006G254700, Potri.006G267900, Potri.006G271400, Potri.007G024600, Potri.007G042300, Potri.007G068400, Potri.007G087700, Potri.007G093800, Potri.007G115300, Potri.008G014800, Potri.008G014900, Potri.008G015400, Potri.008G018800,
Potri.008G040200, Potri.008G040400, Potri.008G046700, Potri.008G049400, Potri.008G056000, Potri.008G059200, Potri.008G065500, Potri.008G071300, Potri.008G080900, Potri.008G126700, Potri.008G127800, Potri.008G142400, Potri.008G152100, Potri.008G152800, Potri.008G159500, Potri.008G182900, Potri.008G211500, Potri.009G005700, Potri.009G005900, Potri.009G027200, Potri.009G031000, Potri.009G046800, Potri.009G062500, Potri.009G071100, Potri.009G076900,
Potri.009G093000, Potri.009G093400, Potri.009G097200, Potri.009G099300, Potri.009G099500, Potri.009G111300, Potri.009G120100, Potri.009G124700, Potri.009G129900, Potri.009G131900, Potri.010G011800, Potri.010G047800, Potri.010G056500, Potri.010G060300, Potri.010G088300, Potri.010G099200, Potri.010G125000, Potri.010G136100, Potri.010G152400, Potri.010G158900, Potri.010G169100, Potri.010G180200, Potri.010G192000, Potri.010G199600, Potri.010G204800,
Potri.010G233500, Potri.010G244700, Potri.010G246500, Potri.010G250600, Potri.011G007400, Potri.011G015600, Potri.011G053900, Potri.011G054300, Potri.011G069600, Potri.011G072000, Potri.011G078200, Potri.011G086800, Potri.011G109000, Potri.011G167700, Potri.011G168000, Potri.012G005200, Potri.012G015400, Potri.012G021900, Potri.012G031600, Potri.012G039300, Potri.012G072000, Potri.012G073800, Potri.012G074400, Potri.012G115900, Potri.012G127200,
Potri.012G128500, Potri.012G130400, Potri.012G142100, Potri.013G004100, Potri.013G005700, Potri.013G028400, Potri.013G035900, Potri.013G059200, Potri.013G070200, Potri.013G105600, Potri.013G110800, Potri.013G115500, Potri.013G139900, Potri.013G140000, Potri.013G147400, Potri.014G034600, Potri.014G034700, Potri.014G066900, Potri.014G072700, Potri.014G091200, Potri.014G123400, Potri.014G124200, Potri.014G165600, Potri.014G181300, Potri.014G192900,
Potri.015G008800, Potri.015G018900, Potri.015G027600, Potri.015G037800, Potri.015G066500, Potri.015G084500, Potri.015G094000, Potri.015G111800, Potri.015G121500, Potri.015G132200, Potri.016G028000, Potri.016G029600, Potri.016G051500, Potri.016G054900, Potri.016G062900, Potri.016G095100, Potri.016G117200, Potri.016G123800, Potri.017G001100, Potri.017G014500, Potri.017G014600, Potri.017G036300, Potri.017G037000, Potri.017G037500, Potri.017G060500,
Potri.017G078600, Potri.017G087300, Potri.017G113300, Potri.017G126100, Potri.017G133300, Potri.018G023900, Potri.018G024300, Potri.018G027000, Potri.018G027100, Potri.018G028700, Potri.018G031100, Potri.018G032300, Potri.018G044900, Potri.018G048700, Potri.018G053700, Potri.018G054900, Potri.018G083300, Potri.018G101500, Potri.018G133900, Potri.018G139000, Potri.018G139600, Potri.019G051900, Potri.019G052700, Potri.019G058100, Potri.019G097400,
Potri.019G098400, Potri.019G113600, Potri.019G114000, Potri.019G114200, Potri.019G133200, Potri.T044400, Potri.T058200, Potri.T063000, Potri.T122400, Potri.T135900, Potri.T140000, Potri.T159800, Potri.T165700, Potri.T171000, Potri.T175600

Regulon: Potri.014G025200 targets
